# Protein biosynthesis > translation elongation > eEF2 mRNA-translocation factor activity > regulatory eEF2 diphthamide-modification > diphthine amidation accessory protein (DPH7)

Organism: Schrenkiella parvula
Source: MapMan bin assignment (PLAZA 5.0)

Genes assigned to this bin (1):
- Sp2g26140

Identifier: 17.5.2.2.7
Parent bin: Protein biosynthesis > translation elongation > eEF2 mRNA-translocation factor activity > regulatory eEF2 diphthamide-modification
